Pathway: Lysine biosynthesis - Calothrix sp. NIES-2098
KEGG pathway caln00300
Organism: Calothrix sp. NIES-2098 (Prokaryotes > Bacteria > Cyanobacteriota > Calothrix)
Projected from a reference pathway through KEGG orthologs, so not all of it need apply to this organism.
Class: Metabolism > Amino acid metabolism

Lysine biosynthesis, DAP aminotransferase pathway, aspartate => lysine (module M00527, complete in this genome):
1. L-Aspartate => 4-Phospho-L-aspartate. ATP + L-Aspartate <=> ADP + 4-Phospho-L-aspartate (R00480, EC 2.7.2.4). Catalysed by aspartate kinase: NIES2098_10020.
2. 4-Phospho-L-aspartate => L-Aspartate 4-semialdehyde. L-Aspartate 4-semialdehyde + Orthophosphate + NADP+ <=> 4-Phospho-L-aspartate + NADPH + H+ (R02291, EC 1.2.1.11). Catalysed by aspartate-semialdehyde dehydrogenase: NIES2098_58740.
3. L-Aspartate 4-semialdehyde => (2S,4S)-4-Hydroxy-2,3,4,5-tetrahydrodipicolinate. L-Aspartate 4-semialdehyde + Pyruvate <=> (2S,4S)-4-Hydroxy-2,3,4,5-tetrahydrodipicolinate + H2O (R10147, EC 4.3.3.7). Catalysed by 4-hydroxy-tetrahydrodipicolinate synthase: NIES2098_58730.
4. (2S,4S)-4-Hydroxy-2,3,4,5-tetrahydrodipicolinate => 2,3,4,5-Tetrahydrodipicolinate. 2,3,4,5-Tetrahydrodipicolinate + NAD+ + H2O <=> (2S,4S)-4-Hydroxy-2,3,4,5-tetrahydrodipicolinate + NADH + H+ (R04198, EC 1.17.1.8). Catalysed by 4-hydroxy-tetrahydrodipicolinate reductase: NIES2098_52360. Alternatively: 2,3,4,5-Tetrahydrodipicolinate + NADP+ + H2O <=> (2S,4S)-4-Hydroxy-2,3,4,5-tetrahydrodipicolinate + NADPH + H+ (R04199, EC 1.17.1.8). Catalysed by 4-hydroxy-tetrahydrodipicolinate reductase: NIES2098_52360.
5. 2,3,4,5-Tetrahydrodipicolinate <=> LL-2,6-Diaminoheptanedioate. LL-2,6-Diaminoheptanedioate + 2-Oxoglutarate <=> 2,3,4,5-Tetrahydrodipicolinate + L-Glutamate + H2O (R07613, EC 2.6.1.83). Catalysed by LL-diaminopimelate aminotransferase: NIES2098_46350, NIES2098_70090, NIES2098_04710.
6. LL-2,6-Diaminoheptanedioate <=> meso-2,6-Diaminoheptanedioate (R02735, EC 5.1.1.7). Catalysed by diaminopimelate epimerase: NIES2098_70660.
7. meso-2,6-Diaminoheptanedioate => L-Lysine. meso-2,6-Diaminoheptanedioate <=> L-Lysine + CO2 (R00451, EC 4.1.1.20). Catalysed by diaminopimelate decarboxylase: NIES2098_18720, NIES2098_06430.

Further reactions:
  N-Succinyl-2-L-amino-6-oxoheptanedioate <=> N-Succinyl-LL-2,6-diaminoheptanedioate. N-Succinyl-LL-2,6-diaminoheptanedioate + 2-Oxoglutarate <=> N-Succinyl-2-L-amino-6-oxoheptanedioate + L-Glutamate (R04475, EC 2.6.1.17). Catalysed by acetylornithine/N-succinyldiaminopimelate aminotransferase: NIES2098_15390.
  meso-2,6-Diaminoheptanedioate => UDP-N-acetylmuramoyl-L-alanyl-gamma-D-glutamyl-meso-2,6-diaminopimelate. ATP + UDP-N-acetylmuramoyl-L-alanyl-D-glutamate + meso-2,6-Diaminoheptanedioate <=> ADP + Orthophosphate + UDP-N-acetylmuramoyl-L-alanyl-gamma-D-glutamyl-meso-2,6-diaminopimelate (R02788, EC 6.3.2.13). Catalysed by UDP-N-acetylmuramoyl-L-alanyl-D-glutamate--2,6-diaminopimelate ligase: NIES2098_25970.
  UDP-N-acetylmuramoyl-L-alanyl-gamma-D-glutamyl-meso-2,6-diaminopimelate => UDP-N-acetylmuramoyl-L-alanyl-D-glutamyl-6-carboxy-L-lysyl-D-alanyl-D-alanine. ATP + UDP-N-acetylmuramoyl-L-alanyl-gamma-D-glutamyl-meso-2,6-diaminopimelate + D-Alanyl-D-alanine <=> ADP + Orthophosphate + UDP-N-acetylmuramoyl-L-alanyl-D-glutamyl-6-carboxy-L-lysyl-D-alanyl-D-alanine (R04617, EC 6.3.2.10). Catalysed by UDP-N-acetylmuramoyl-tripeptide--D-alanyl-D-alanine ligase: NIES2098_05570.
  L-Homoserine <=> L-Aspartate 4-semialdehyde. L-Homoserine + NAD+ <=> L-Aspartate 4-semialdehyde + NADH + H+ (R01773, EC 1.1.1.3). Catalysed by homoserine dehydrogenase: NIES2098_36530.
  L-Homoserine <=> L-Aspartate 4-semialdehyde. L-Homoserine + NADP+ <=> L-Aspartate 4-semialdehyde + NADPH + H+ (R01775, EC 1.1.1.3). Catalysed by homoserine dehydrogenase: NIES2098_36530.

Modules complete in this genome:
  Lysine biosynthesis, DAP aminotransferase pathway, aspartate => lysine (M00527)
